Organism: Marivirga tractuosa DSM 4126. Proteins placed by automatic annotation (unreviewed entries).

Sub-pathway: protein N(6)-(lipoyl)lysine from octanoyl-[acyl-carrier-protein]
Step 1 of 2: lipoyl(octanoyl) transferase (EC 2.3.1.181). Genes: lipB (Ftrac_0793, E4TSH5)
  octanoyl-[ACP] + L-lysyl-[protein] = N(6)-octanoyl-L-lysyl-[protein] + holo-[ACP] + H(+) [RHEA:17665]
Step 2 of 2: lipoyl synthase (EC 2.8.1.8). Genes: lipA (Ftrac_2810, E4TRT9)
  [[Fe-S] cluster scaffold protein carrying a second [4Fe-4S](2+) cluster] + N(6)-octanoyl-L-lysyl-[protein] + 2 oxidized [2Fe-2S]-[ferredoxin] + 2 S-adenosyl-L-methionine + 4 H(+) = [[Fe-S] cluster scaffold protein] + N(6)-[(R)-dihydrolipoyl]-L-lysyl-[protein] + 4 Fe(3+) + 2 hydrogen sulfide + 2 5'-deoxyadenosine + 2 L-methionine + 2 reduced [2Fe-2S]-[ferredoxin] [RHEA:16585]

Pathway: protein lipoylation via endogenous pathway (protein modification) in Marivirga tractuosa DSM 4126.
